A KEGG organism pathway
Organism: Pleurodeles waltl (Iberian ribbed newt) (Eukaryotes > Animals > Amphibians > Caudata)
Genes are placed on KEGG's reference pathway by orthology. The organism may not use every step.

Genes:
- POLE (138266174): DNA polymerase epsilon subunit 1 [K02324; EC 2.7.7.7]
- POLE2 (138260318): DNA polymerase epsilon subunit 2 [K02325; EC 2.7.7.7]
- POLE3 (138301134): (RefSeq) DNA polymerase epsilon subunit 3 [K02326; EC 2.7.7.7]
- POLD1 (138246368): DNA polymerase delta subunit 1 [K02327; EC 2.7.7.7]
- POLD2 (138265995): DNA polymerase delta subunit 2 [K02328]
- POLG (138284192): DNA polymerase gamma 1 [K02332; EC 2.7.7.7]
- POLG2 (138245902): DNA polymerase gamma 2 [K02333]
- POLD3 (138249746): DNA polymerase delta subunit 3 [K03504]
- POLD4 (138293646): DNA polymerase delta subunit 4 [K03505]
- POLE4 (138267881): DNA polymerase epsilon subunit 4 [K03506; EC 2.7.7.7]
- POLL (138300327): DNA polymerase lambda [K03512; EC 2.7.7.7, 4.2.99.-]
- MUTYH (138293566): A/G-specific adenine glycosylase [K03575; EC 3.2.2.31]
- UNG (138266227): uracil-DNA glycosylase [K03648; EC 3.2.2.27]
- MPG (138259207): DNA-3-methyladenine glycosylase [K03652; EC 3.2.2.21]
- OGG1 (138258854): N-glycosylase/DNA lyase [K03660; EC 3.2.2.-, 4.2.99.18]
- 138282933: flap endonuclease-1 [K04799; EC 3.1.-.-]
- FEN1 (138284460): flap endonuclease-1 [K04799; EC 3.1.-.-]
- PCNA (138265956): proliferating cell nuclear antigen [K04802]
- 138266004: poly(ADP-ribose) glycohydrolase [K07759; EC 3.2.1.143]
- PARG (138300852): poly(ADP-ribose) glycohydrolase [K07759; EC 3.2.1.143]
- PNKP (138246358): bifunctional polynucleotide phosphatase/kinase [K08073; EC 3.1.3.32, 2.7.1.78]
- NEIL1 (138283928): endonuclease VIII-like 1 [K10567; EC 3.2.2.-, 4.2.99.18]
- NEIL2 (138297437): endonuclease VIII-like 2 [K10568; EC 3.2.2.-, 4.2.99.18]
- NEIL3 (138304544): endonuclease VIII-like 3 [K10569; EC 3.2.2.-, 4.2.99.18]
- LIG1 (138246176): DNA ligase 1 [K10747; EC 6.5.1.1, 6.5.1.6, 6.5.1.7]
- RFC1 (138247430): replication factor C subunit 1 [K10754]
- RFC4 (138265416): (RefSeq) replication factor C subunit 4 [K10755]
- RFC2 (138286534): (RefSeq) replication factor C subunit 2 isoform X1 [K10755]
- RFC3 (138250554): (RefSeq) replication factor C subunit 3 [K10756]
- RFC5 (138266106): (RefSeq) replication factor C subunit 5 isoform X1 [K10756]
- APEX1 (138248667): AP endonuclease 1 [K10771; EC 3.1.11.2]
- LIG3 (138286467): DNA ligase 3 [K10776; EC 6.5.1.1]
- PARP4 (138248592): protein mono-ADP-ribosyltransferase 3/4 [K10798; EC 2.4.2.-]
- PARP3 (138259185): protein mono-ADP-ribosyltransferase 3/4 [K10798; EC 2.4.2.-]
- SMUG1 (138295287): single-strand selective monofunctional uracil DNA glycosylase [K10800; EC 3.2.2.-]
- HMGB1 (138248532): (RefSeq) high mobility group protein B1 [K10802]
- XRCC1 (138246619): DNA-repair protein XRCC1 [K10803]
- TDP1 (138260066): tyrosyl-DNA phosphodiesterase 1 [K10862; EC 3.1.4.-]
- APTX (138299313): aprataxin [K10863; EC 3.6.1.70, 3.6.1.71, 3.6.1.72]
- ADPRS (138284723): poly(ADP-ribose) glycohydrolase ARH3 [K11687; EC 3.2.1.143]
- TDG (138287958): thymine-DNA glycosylase [K20813; EC 3.2.2.29]
- PARP1 (138296757): (RefSeq) poly [ADP-ribose] polymerase 1 [K24070; EC 2.4.2.30]
- PARP2 (138304346): (RefSeq) poly [ADP-ribose] polymerase 2 [K28005; EC 2.4.2.30]

This pathway is Base excision repair - Pleurodeles waltl (Iberian ribbed newt).
KEGG pathway pwl03410
Class: Genetic Information Processing > Replication and repair

Base excision repair (BER) is the predominant DNA damage repair pathway for the processing of small base lesions, derived from oxidation and alkylation damages. BER is normally defined as DNA repair initiated by lesion-specific DNA glycosylases and completed by either of the two sub-pathways: short-patch BER where only one nucleotide is replaced and long-patch BER where 2-13 nucleotides are replaced. Each sub-pathway of BER relies on the formation of protein complexes that assemble at the site of the DNA lesion and facilitate repair in a coordinated fashion. This process of complex formation appears to provide an increase in specificity and efficiency to the BER pathway, thereby facilitating the maintenance of genome integrity by preventing the accumulation of highly toxic repair intermediates.
